Target: A6JGH3
Organism: Rattus norvegicus (translated from human by orthology)
Identifier: A6JGH3

Regulation collected from pathway and interaction resources:
A6HSC2 induces transcription of A6JGH3 [ExTRI, NTNU.Curated; PMID 15982639, 17568773, 18336814]